Organism: Megasphaera paucivorans. Proteins placed by automatic annotation (unreviewed entries).

Sub-pathway: L-leucine from 3-methyl-2-oxobutanoate
Step 1 of 4: 2-isopropylmalate synthase (EC 2.3.3.13). Genes: leuA (SAMN05660299_00495, A0A1G9RKZ2)
  3-methyl-2-oxobutanoate + acetyl-CoA + H2O = (2S)-2-isopropylmalate + CoA + H(+) [RHEA:21524]
Step 2 of 4: 3-isopropylmalate dehydratase (EC 4.2.1.33). Genes: leuD (SAMN05660299_00493, A0A1G9RKS2), leuC (SAMN05660299_00494, A0A1G9RL24)
  (2R,3S)-3-isopropylmalate = (2S)-2-isopropylmalate [RHEA:32287]
Step 3 of 4: 3-isopropylmalate dehydrogenase (EC 1.1.1.85). Genes: leuB (SAMN05660299_00492, A0A1G9RKD2)
  (2R,3S)-3-isopropylmalate + NAD(+) = 4-methyl-2-oxopentanoate + CO2 + NADH [RHEA:32271]
Step 4 of 4: branched-chain-amino-acid transaminase (EC 2.6.1.42). Genes: SAMN05660299_02106 (A0A1G9YNR3)
  L-leucine + 2-oxoglutarate = 4-methyl-2-oxopentanoate + L-glutamate [RHEA:18321]
  L-valine + 2-oxoglutarate = 3-methyl-2-oxobutanoate + L-glutamate [RHEA:24813]
  L-isoleucine + 2-oxoglutarate = (S)-3-methyl-2-oxopentanoate + L-glutamate [RHEA:24801]

Pathway: L-leucine biosynthesis (amino-acid biosynthesis) in Megasphaera paucivorans.
